A KEGG organism pathway
Organism: Blautia luti (Prokaryotes > Bacteria > Clostridia > Blautia)
Derived from the reference map by orthology, which does not show that the pathway is active here.

## Reaction sequence 1
(1) Chorismate => Anthranilate. Chorismate + Ammonia <=> Anthranilate + Pyruvate + H2O (R00985, EC 4.1.3.27). Catalysed by anthranilate synthase component I: trpE (Blut17040_24990); anthranilate synthase component II: Blut17040_24980. Alternatively: Chorismate + L-Glutamine <=> Anthranilate + Pyruvate + L-Glutamate (R00986, EC 4.1.3.27). Catalysed by anthranilate synthase component I: trpE; anthranilate synthase component II: Blut17040_24980.
(2) Anthranilate <=> N-(5-Phospho-D-ribosyl)anthranilate. N-(5-Phospho-D-ribosyl)anthranilate + Diphosphate <=> Anthranilate + 5-Phospho-alpha-D-ribose 1-diphosphate (R01073, EC 2.4.2.18). Catalysed by anthranilate phosphoribosyltransferase: trpD (Blut17040_24970).
(3) N-(5-Phospho-D-ribosyl)anthranilate <=> 1-(2-Carboxyphenylamino)-1-deoxy-D-ribulose 5-phosphate (R03509, EC 5.3.1.24). Catalysed by phosphoribosylanthranilate isomerase: Blut17040_24950.
(4) 1-(2-Carboxyphenylamino)-1-deoxy-D-ribulose 5-phosphate <=> Indoleglycerol phosphate. 1-(2-Carboxyphenylamino)-1-deoxy-D-ribulose 5-phosphate <=> Indoleglycerol phosphate + CO2 + H2O (R03508, EC 4.1.1.48). Catalysed by indole-3-glycerol phosphate synthase: trpC (Blut17040_24960).
(5) Indoleglycerol phosphate <=> L-Tryptophan. L-Serine + Indoleglycerol phosphate <=> L-Tryptophan + D-Glyceraldehyde 3-phosphate + H2O (R02722, EC 4.2.1.20). Catalysed by tryptophan synthase alpha chain: trpA (Blut17040_24930); tryptophan synthase beta chain: trpB (Blut17040_24940).

## Reaction sequence 2 (genes listed for only part of it)
(1) Phosphoenolpyruvate + D-Erythrose 4-phosphate => 2-Dehydro-3-deoxy-D-arabino-heptonate 7-phosphate. Phosphoenolpyruvate + D-Erythrose 4-phosphate + H2O <=> 2-Dehydro-3-deoxy-D-arabino-heptonate 7-phosphate + Orthophosphate (R01826, EC 2.5.1.54). Catalysed by 3-deoxy-7-phosphoheptulonate synthase: Blut17040_23500, Blut17040_03460.
(2) 2-Dehydro-3-deoxy-D-arabino-heptonate 7-phosphate => 3-Dehydroquinate. 2-Dehydro-3-deoxy-D-arabino-heptonate 7-phosphate <=> 3-Dehydroquinate + Orthophosphate (R03083, EC 4.2.3.4). Catalysed by 3-dehydroquinate synthase: aroB (Blut17040_15560).
(3) 3-Dehydroquinate <=> 3-Dehydroshikimate. 3-Dehydroquinate <=> 3-Dehydroshikimate + H2O (R03084, EC 4.2.1.10). Catalysed by 3-dehydroquinate dehydratase I: aroD (Blut17040_12990).
(4) 3-Dehydroshikimate <=> Shikimate. Reaction R02413. No gene is listed for this step.
(5) Shikimate => Shikimate 3-phosphate. ATP + Shikimate <=> ADP + Shikimate 3-phosphate (R02412, EC 2.7.1.71). Catalysed by shikimate kinase: Blut17040_12900, Blut17040_20680, Blut17040_00120.
(6) Shikimate 3-phosphate <=> 5-O-(1-Carboxyvinyl)-3-phosphoshikimate. Phosphoenolpyruvate + Shikimate 3-phosphate <=> Orthophosphate + 5-O-(1-Carboxyvinyl)-3-phosphoshikimate (R03460, EC 2.5.1.19). Catalysed by 3-phosphoshikimate 1-carboxyvinyltransferase: aroA (Blut17040_12200).
(7) 5-O-(1-Carboxyvinyl)-3-phosphoshikimate => Chorismate. 5-O-(1-Carboxyvinyl)-3-phosphoshikimate <=> Chorismate + Orthophosphate (R01714, EC 4.2.3.5). Catalysed by chorismate synthase: aroC (Blut17040_11680).

## Reaction sequence 3
(1) Chorismate <=> Prephenate (R01715, EC 5.4.99.5). Catalysed by chorismate mutase: Blut17040_28790; chorismate mutase / prephenate dehydratase: pheA (Blut17040_09260).
(2) Prephenate => Phenylpyruvate. Prephenate <=> Phenylpyruvate + H2O + CO2 (R01373, EC 4.2.1.51). Catalysed by chorismate mutase / prephenate dehydratase: pheA.
(3) Phenylpyruvate <=> L-Phenylalanine. L-Phenylalanine + 2-Oxoglutarate <=> Phenylpyruvate + L-Glutamate (R00694, EC 2.6.1.1, 2.6.1.9). Catalysed by histidinol-phosphate aminotransferase: hisC (Blut17040_28260); aspartate aminotransferase: Blut17040_29070.

## Reaction sequence 4
(1) Chorismate <=> Prephenate. Reaction R01715 (Blut17040_28790, pheA), as in step 1 of reaction sequence 3.
(2) Prephenate <=> 3-(4-Hydroxyphenyl)pyruvate. Prephenate + NAD+ <=> 3-(4-Hydroxyphenyl)pyruvate + CO2 + NADH + H+ (R01728, EC 1.3.1.12). Catalysed by prephenate dehydrogenase: tyrA (Blut17040_12210).
(3) 3-(4-Hydroxyphenyl)pyruvate <=> L-Tyrosine. L-Tyrosine + 2-Oxoglutarate <=> 3-(4-Hydroxyphenyl)pyruvate + L-Glutamate (R00734, EC 2.6.1.1, 2.6.1.9). Catalysed by histidinol-phosphate aminotransferase: hisC; aspartate aminotransferase: Blut17040_29070.

## Further reactions
L-Arogenate => L-Phenylalanine. L-Arogenate <=> L-Phenylalanine + H2O + CO2 (R00691, EC 4.2.1.51). Catalysed by chorismate mutase / prephenate dehydratase: pheA.
Indoleglycerol phosphate <=> Indole. Indoleglycerol phosphate <=> Indole + D-Glyceraldehyde 3-phosphate (R02340, EC 4.2.1.20). Catalysed by tryptophan synthase alpha chain: trpA; tryptophan synthase beta chain: trpB.
Indole => L-Tryptophan. L-Serine + Indole <=> L-Tryptophan + H2O (R00674, EC 4.2.1.20). Catalysed by tryptophan synthase alpha chain: trpA; tryptophan synthase beta chain: trpB.

## Compounds on the reference map, across all species
Phosphoenolpyruvate; L-Tryptophan; L-Phenylalanine; L-Tyrosine; Anthranilate; 5-Phospho-alpha-D-ribose 1-diphosphate; Phenylpyruvate; 3,4-Dihydroxybenzoate; Chorismate; Prephenate; D-Erythrose 4-phosphate; Quinate; D-Fructose 1,6-bisphosphate; L-Aspartate 4-semialdehyde; Indole; Shikimate; 3-Hydroxybenzoate; L-Arogenate; 3-Dehydroquinate; D-Fructose 1-phosphate; 3-(4-Hydroxyphenyl)pyruvate; 5-O-(1-Carboxyvinyl)-3-phosphoshikimate; 1-(2-Carboxyphenylamino)-1-deoxy-D-ribulose 5-phosphate; 3-Dehydroshikimate; Shikimate 3-phosphate; Indoleglycerol phosphate; N-(5-Phospho-D-ribosyl)anthranilate; 2-Dehydro-3-deoxy-D-arabino-heptonate 7-phosphate; 6-Deoxy-5-ketofructose 1-phosphate; 2-Amino-3,7-dideoxy-D-threo-hept-6-ulosonic acid; L-Homophenylalanine; 2-Oxo-4-phenylbutyric acid; 2-Benzylmalic acid; 3-Benzylmalic acid; (4R,5R)-4,5-Dihydroxycyclohexa-1(6),2-diene-1-carboxylate

Name of this pathway: Phenylalanine, tyrosine and tryptophan biosynthesis - Blautia luti
KEGG pathway blui00400
Class: Metabolism > Amino acid metabolism

## Modules complete in this genome
Tryptophan biosynthesis, chorismate => tryptophan (M00023)

## Related pathways
Glycolysis / Gluconeogenesis; Pentose phosphate pathway; Ubiquinone and other terpenoid-quinone biosynthesis; Tyrosine metabolism; Phenylalanine metabolism; Benzoate degradation; Tryptophan metabolism; Carbon fixation by Calvin cycle; Folate biosynthesis
